# Carbohydrate metabolism > gluconeogenesis > phosphoenolpyruvate carboxykinase

Organism: Olea europaea
Source: MapMan bin assignment (PLAZA 5.0)

Genes assigned to this bin (3):
- Oeu008653.1
- Oeu024998.1
- Oeu059813.2

Identifier: 3.10.1
Parent bin: Carbohydrate metabolism > gluconeogenesis
